Glycine biosynthesis in Candidatus Propionivibrio aalborgensis

Class: Amino-acid biosynthesis. Proteins placed by automatic annotation (unreviewed entries).

Sub-pathway: glycine from L-serine
Step 1 of 1: glycine hydroxymethyltransferase (EC 2.1.2.1). Genes: glyA (PROAA_1540007, A0A1A8XNA0)
  (6R)-5,10-methylene-5,6,7,8-tetrahydrofolate + glycine + H2O = (6S)-5,6,7,8-tetrahydrofolate + L-serine [RHEA:15481]
